AGORA2 Micrococcus luteus NDB3Y10: Urea cycle
Organism: Micrococcus luteus NDB3Y10
6 reactions and 4 genes.
Reactions are grouped by the subsystem they have in other AGORA2 strains.

1. N-acetylglutamate synthase (ACGS), EC 2.3.1.1
   Acetyl-CoA + L-glutamate → N-acetyl-L-glutamate(2-) + CoA + H+  (cytoplasm)
   Genes: Micrococcus_luteus_NDB3Y10__.RAST.CDS.208

2. N-acetyl-g-glutamyl-phosphate reductase (AGPR), EC 1.2.1.38
   2-acetamido-5-oxopentanoate + NADP+ + phosphate ⇌ N-acetyl-L-gamma-glutamyl phosphate(3-) + H+ + NADPH  (cytoplasm)
   Genes: Micrococcus_luteus_NDB3Y10__.RAST.CDS.1699

3. L-Glutamate 5-Semialdehyde Dehydratase (Spontaneous) (G5SADs)
   L-Glutamate 5-semialdehyde → 1-Pyrroline-5-carboxylate + H2O + H+  (cytoplasm)

4. ornithine carbamoyltransferase (OCBT), EC 2.1.3.3
   Carbamoyl phosphate + Ornithine ⇌ L-citrulline + H+ + phosphate  (cytoplasm)
   Genes: Micrococcus_luteus_NDB3Y10__.RAST.CDS.1703

5. Ornithine Decarboxylase (ORNDC), EC 4.1.1.17
   H+ + Ornithine → CO2 + Putrescine  (cytoplasm)

6. Spermidine Synthase (SPMS), EC 2.5.1.16
   S-Adenosylmethioninamine + Putrescine → 5-Methylthioadenosine + H+ + Spermidine  (cytoplasm)
   Genes: Micrococcus_luteus_NDB3Y10__.RAST.CDS.666

Genes: Micrococcus_luteus_NDB3Y10__.RAST.CDS.208, Micrococcus_luteus_NDB3Y10__.RAST.CDS.1699, Micrococcus_luteus_NDB3Y10__.RAST.CDS.1703, Micrococcus_luteus_NDB3Y10__.RAST.CDS.666